# Elizabethkingia anophelis 347-96

Carbohydrate-active enzymes of this genome, by CAZy family (locus or protein name [GenBank protein]).
Taxonomy ID: 1117645
Lineage: cellular organisms; Bacteria; Pseudomonadati; FCB group; Bacteroidota/Chlorobiota group; Bacteroidota; Flavobacteriia; Flavobacteriales; Weeksellaceae; Elizabethkingia
Glycoside Hydrolases (GH) in 65 proteins; GlycosylTransferases (GT) in 41 proteins; Polysaccharide Lyases (PL) in 3 proteins; Carbohydrate Esterases (CE) in 3 proteins; Carbohydrate-Binding Modules (CBM) in 11 proteins

GH1
  J2N95_03230 [UTG34619.1]
GH2
  J2N95_14815 [UTG35877.1]
  J2N95_06845 [UTG35285.1]
  J2N95_02135 [UTG34411.1]
  J2N95_07495 [UTG35829.1]
GH3
  J2N95_06500 [UTG35221.1]
  J2N95_03365 [UTG34644.1]
  J2N95_05130 [UTG34977.1]
  J2N95_05830 (BglX) [UTG35100.1]
  J2N95_14385 [UTG33093.1]
GH5+CBM6
  J2N95_01205 [UTG34243.1]
GH13
  J2N95_14935 [UTG33197.1]
  J2N95_06920 [UTG35300.1]
GH16
  J2N95_16315 [UTG33465.1]
GH18
  J2N95_04850 [UTG34924.1]
  J2N95_15850 [UTG33378.1]
  J2N95_12785 [UTG32793.1]
  J2N95_12780 [UTG32792.1]
  J2N95_06860 [UTG35288.1]
GH18+CE4+GT2
  J2N95_00995 [UTG34205.1]
GH19
  J2N95_18775 [UTG33919.1]
  J2N95_12610 [UTG32759.1]
GH20
  J2N95_16740 [UTG33545.1]
  J2N95_10730 [UTG32408.1]
  J2N95_14755 [UTG33164.1]
  J2N95_01360 [UTG34268.1]
GH23
  J2N95_16195 [UTG35882.1]
GH25
  J2N95_12250 [UTG32690.1]
GH27
  J2N95_15885 [UTG33385.1]
GH29
  J2N95_06025 [UTG35136.1]
  J2N95_03370 [UTG34645.1]
  J2N95_09485 [UTG32176.1]
  J2N95_02130 [UTG34410.1]
  J2N95_19085 [UTG33978.1]
  J2N95_14825 [UTG33176.1]
GH29+CBM32
  J2N95_03480 [UTG34665.1]
GH31+CBM32
  J2N95_18150 [UTG33804.1]
GH35
  J2N95_07315 [UTG35366.1]
GH36
  J2N95_15915 [UTG35880.1]
GH37
  J2N95_01705 [UTG34328.1]
GH43+CBM32
  J2N95_18420 [UTG33855.1]
GH63
  J2N95_18010 [UTG33777.1]
GH65
  J2N95_01760 [UTG34339.1]
GH73
  J2N95_02085 [UTG34402.1]
GH73+CBM50+CBM50
  J2N95_12515 [UTG32743.1]
GH88
  J2N95_15935 [UTG33394.1]
GH89
  J2N95_06435 [UTG35208.1]
GH92
  J2N95_06450 [UTG35211.1]
  J2N95_11480 [UTG32544.1]
  J2N95_17835 [UTG33745.1]
GH95
  J2N95_06815 [UTG35279.1]
  J2N95_12930 [UTG32822.1]
GH97
  J2N95_08135 [UTG35521.1]
  J2N95_18015 [UTG33778.1]
GH109
  J2N95_01940 [UTG34374.1]
GH123
  J2N95_14740 [UTG33161.1]
GH125
  J2N95_17880 [UTG33754.1]
GH130
  J2N95_00520 [UTG34116.1]
  J2N95_00085 [UTG34031.1]
GH144
  J2N95_05835 [UTG35101.1]
GH154
  J2N95_15245 [UTG33259.1]
GH171
  J2N95_13970 [UTG33019.1]
GHnc
  J2N95_07190 [UTG35342.1]
GT1
  J2N95_11175 [UTG32492.1]
GT2
  J2N95_05670 [UTG35074.1]
  J2N95_10320 [UTG32333.1]
  J2N95_10790 [UTG35853.1]
  J2N95_05695 [UTG35078.1]
  J2N95_15910 [UTG33390.1]
  J2N95_03105 [UTG34596.1]
  J2N95_05685 [UTG35077.1]
  J2N95_10775 [UTG32417.1]
  J2N95_18655 [UTG33896.1]
  J2N95_17940 [UTG33765.1]
  J2N95_05700 [UTG35079.1]
  J2N95_02180 [UTG34420.1]
  J2N95_05680 [UTG35076.1]
  J2N95_10750 [UTG32412.1]
  J2N95_04095 [UTG34783.1]
GT4
  J2N95_10780 [UTG32418.1]
  J2N95_06505 (BshA) [UTG35222.1]
  J2N95_05660 [UTG35072.1]
  J2N95_05535 [UTG35049.1]
  J2N95_05705 [UTG35080.1]
  J2N95_05645 [UTG35815.1]
  J2N95_02015 [UTG34388.1]
  J2N95_05650 [UTG35070.1]
  J2N95_18665 [UTG33898.1]
GT5
  J2N95_05385 (fragment) [UTG35022.1]
  J2N95_17895 [UTG33756.1]
GT8
  J2N95_05690 [UTG35816.1]
GT19
  J2N95_11035 (LpxB) [UTG32465.1]
GT28
  J2N95_09880 (MurG) [UTG32251.1]
GT30
  J2N95_10895 [UTG35854.1]
GT32
  J2N95_04295 [UTG34821.1]
  J2N95_12300 [UTG32700.1]
GT35
  J2N95_14720 (GlgP) [UTG33157.1]
GT51
  J2N95_02445 (MtgA) [UTG34472.1]
  J2N95_08945 [UTG35679.1]
GT119
  J2N95_09290 (RodA) [UTG35740.1]
  J2N95_09875 [UTG32250.1]
GT129
  J2N95_05665 [UTG35073.1]
GTnc
  J2N95_05090 [UTG34972.1]
PL8
  J2N95_04940 [UTG34942.1]
  J2N95_04945 [UTG34943.1]
PL35
  J2N95_04920 [UTG34938.1]
CE11
  J2N95_03685 [UTG34706.1]
CE14
  J2N95_10945 (Bshb1) [UTG32449.1]
CBM13
  J2N95_17535 [UTG33688.1]
CBM20+CBM20+GH77
  J2N95_11165 [UTG32490.1]
CBM32
  J2N95_16655 [UTG33529.1]
CBM48+GH13
  J2N95_17890 (GlgB) [UTG35902.1]
CBM50+CBM50+CBM50+CBM50
  J2N95_08025 [UTG35501.1]
CBMnc
  J2N95_06870 [UTG35290.1]